GMP biosynthesis in Cordyceps militaris CM01

Class: Purine metabolism. Proteins placed by automatic annotation (unreviewed entries).

Sub-pathway: GMP from XMP (L-Gln route)
Step 1 of 1: GMP synthase (glutamine-hydrolyzing) (EC 6.3.5.2). Genes: CCM_02731 (G3JBF3)
  XMP + L-glutamine + ATP + H2O = GMP + L-glutamate + AMP + diphosphate + 2 H(+) [RHEA:11680]
